# Phenylalanine, tyrosine and tryptophan biosynthesis - Zymoseptoria tritici
KEGG pathway ztr00400
Organism: Zymoseptoria tritici (Eukaryotes > Fungi > Ascomycetes > Dothideomycetes)
Projected from a reference pathway through KEGG orthologs, so not all of it need apply to this organism.
Class: Metabolism > Amino acid metabolism

[Shikimate pathway, phosphoenolpyruvate + erythrose-4P => chorismate (module M00022, complete in this genome)]
1. Phosphoenolpyruvate + D-Erythrose 4-phosphate => 2-Dehydro-3-deoxy-D-arabino-heptonate 7-phosphate. Phosphoenolpyruvate + D-Erythrose 4-phosphate + H2O <=> 2-Dehydro-3-deoxy-D-arabino-heptonate 7-phosphate + Orthophosphate (R01826, EC 2.5.1.54). Catalysed by 3-deoxy-7-phosphoheptulonate synthase: MYCGRDRAFT_107190, MYCGRDRAFT_73683, MYCGRDRAFT_99130.
2. 2-Dehydro-3-deoxy-D-arabino-heptonate 7-phosphate => 3-Dehydroquinate. 2-Dehydro-3-deoxy-D-arabino-heptonate 7-phosphate <=> 3-Dehydroquinate + Orthophosphate (R03083, EC 4.2.3.4). Catalysed by 3-dehydroquinate synthase: MgCET1 (MYCGRDRAFT_76728); pentafunctional AROM polypeptide: ARO1 (MYCGRDRAFT_65516).
3. 3-Dehydroquinate <=> 3-Dehydroshikimate. 3-Dehydroquinate <=> 3-Dehydroshikimate + H2O (R03084, EC 4.2.1.10). Catalysed by 3-dehydroquinate dehydratase I: MYCGRDRAFT_111379; 3-dehydroquinate dehydratase II: qa-2 (MYCGRDRAFT_36803); pentafunctional AROM polypeptide: ARO1.
4. 3-Dehydroshikimate <=> Shikimate. Shikimate + NADP+ <=> 3-Dehydroshikimate + NADPH + H+ (R02413, EC 1.1.1.25). Catalysed by pentafunctional AROM polypeptide: ARO1.
5. Shikimate => Shikimate 3-phosphate. ATP + Shikimate <=> ADP + Shikimate 3-phosphate (R02412, EC 2.7.1.71). Catalysed by pentafunctional AROM polypeptide: ARO1.
6. Shikimate 3-phosphate <=> 5-O-(1-Carboxyvinyl)-3-phosphoshikimate. Phosphoenolpyruvate + Shikimate 3-phosphate <=> Orthophosphate + 5-O-(1-Carboxyvinyl)-3-phosphoshikimate (R03460, EC 2.5.1.19). Catalysed by pentafunctional AROM polypeptide: ARO1.
7. 5-O-(1-Carboxyvinyl)-3-phosphoshikimate => Chorismate. 5-O-(1-Carboxyvinyl)-3-phosphoshikimate <=> Chorismate + Orthophosphate (R01714, EC 4.2.3.5). Catalysed by chorismate synthase: MYCGRDRAFT_101785.

[Tryptophan biosynthesis, chorismate => tryptophan (module M00023, complete in this genome)]
1. Chorismate => Anthranilate. Chorismate + Ammonia <=> Anthranilate + Pyruvate + H2O (R00985, EC 4.1.3.27). Catalysed by anthranilate synthase component I: MYCGRDRAFT_71795; anthranilate synthase / indole-3-glycerol phosphate synthase / phosphoribosylanthranilate isomerase: MYCGRDRAFT_65952. Alternatively: Chorismate + L-Glutamine <=> Anthranilate + Pyruvate + L-Glutamate (R00986, EC 4.1.3.27). Catalysed by anthranilate synthase component I: MYCGRDRAFT_71795; anthranilate synthase / indole-3-glycerol phosphate synthase / phosphoribosylanthranilate isomerase: MYCGRDRAFT_65952.
2. Anthranilate <=> N-(5-Phospho-D-ribosyl)anthranilate. N-(5-Phospho-D-ribosyl)anthranilate + Diphosphate <=> Anthranilate + 5-Phospho-alpha-D-ribose 1-diphosphate (R01073, EC 2.4.2.18). Catalysed by anthranilate phosphoribosyltransferase: MYCGRDRAFT_31477.
3. N-(5-Phospho-D-ribosyl)anthranilate <=> 1-(2-Carboxyphenylamino)-1-deoxy-D-ribulose 5-phosphate (R03509, EC 5.3.1.24). Catalysed by anthranilate synthase / indole-3-glycerol phosphate synthase / phosphoribosylanthranilate isomerase: MYCGRDRAFT_65952.
4. 1-(2-Carboxyphenylamino)-1-deoxy-D-ribulose 5-phosphate <=> Indoleglycerol phosphate. 1-(2-Carboxyphenylamino)-1-deoxy-D-ribulose 5-phosphate <=> Indoleglycerol phosphate + CO2 + H2O (R03508, EC 4.1.1.48). Catalysed by anthranilate synthase / indole-3-glycerol phosphate synthase / phosphoribosylanthranilate isomerase: MYCGRDRAFT_65952.
5. Indoleglycerol phosphate <=> L-Tryptophan. L-Serine + Indoleglycerol phosphate <=> L-Tryptophan + D-Glyceraldehyde 3-phosphate + H2O (R02722, EC 4.2.1.20). Catalysed by tryptophan synthase: MYCGRDRAFT_102581.

[Phenylalanine biosynthesis, chorismate => phenylpyruvate => phenylalanine (module M00024, complete in this genome)]
1. Chorismate <=> Prephenate (R01715, EC 5.4.99.5). Catalysed by chorismate mutase: MYCGRDRAFT_75755.
2. Prephenate => Phenylpyruvate. Prephenate <=> Phenylpyruvate + H2O + CO2 (R01373, EC 4.2.1.51, 4.2.1.91). Catalysed by cyclohexadienyl dehydratase: MYCGRDRAFT_26410; prephenate dehydratase: MYCGRDRAFT_27205.
3. Phenylpyruvate <=> L-Phenylalanine. L-Phenylalanine + 2-Oxoglutarate <=> Phenylpyruvate + L-Glutamate (R00694, EC 2.6.1.1, 2.6.1.5, 2.6.1.57, 2.6.1.9). Catalysed by histidinol-phosphate aminotransferase: MYCGRDRAFT_65750; aromatic amino acid aminotransferase I / 2-aminoadipate transaminase: MYCGRDRAFT_100367; aspartate aminotransferase, cytoplasmic: MYCGRDRAFT_100271; aspartate aminotransferase, mitochondrial: MYCGRDRAFT_53498.

[Tyrosine biosynthesis, chorismate => HPP => tyrosine (module M00025, complete in this genome)]
1. Chorismate <=> Prephenate. Reaction R01715 (MYCGRDRAFT_75755), as in step 1 of module M00024.
2. Prephenate <=> 3-(4-Hydroxyphenyl)pyruvate. Prephenate + NADP+ <=> 3-(4-Hydroxyphenyl)pyruvate + CO2 + NADPH + H+ (R01730, EC 1.3.1.13). Catalysed by prephenate dehydrogenase (NADP+): MYCGRDRAFT_108107.
3. 3-(4-Hydroxyphenyl)pyruvate <=> L-Tyrosine. L-Tyrosine + 2-Oxoglutarate <=> 3-(4-Hydroxyphenyl)pyruvate + L-Glutamate (R00734, EC 2.6.1.1, 2.6.1.5, 2.6.1.57, 2.6.1.9). Catalysed by histidinol-phosphate aminotransferase: MYCGRDRAFT_65750; aromatic amino acid aminotransferase I / 2-aminoadipate transaminase: MYCGRDRAFT_100367; aspartate aminotransferase, cytoplasmic: MYCGRDRAFT_100271; aspartate aminotransferase, mitochondrial: MYCGRDRAFT_53498.

[Further reactions]
- L-Arogenate => L-Phenylalanine. L-Arogenate <=> L-Phenylalanine + H2O + CO2 (R00691, EC 4.2.1.51, 4.2.1.91). Catalysed by cyclohexadienyl dehydratase: MYCGRDRAFT_26410; prephenate dehydratase: MYCGRDRAFT_27205.
- 3-Dehydroshikimate => 3,4-Dihydroxybenzoate. 3-Dehydroshikimate <=> 3,4-Dihydroxybenzoate + H2O (R01627, EC 4.2.1.118). Catalysed by 3-dehydroshikimate dehydratase: QA4 (MYCGRDRAFT_67847).
- Quinate <=> 3-Dehydroquinate. Quinate + NAD+ <=> 3-Dehydroquinate + NADH + H+ (R01872, EC 1.1.1.24). Catalysed by quinate dehydrogenase: qa-3 (MYCGRDRAFT_84424).

[Modules complete in this genome]
- Shikimate pathway, phosphoenolpyruvate + erythrose-4P => chorismate (M00022)
- Tryptophan biosynthesis, chorismate => tryptophan (M00023)
- Phenylalanine biosynthesis, chorismate => phenylpyruvate => phenylalanine (M00024)
- Tyrosine biosynthesis, chorismate => HPP => tyrosine (M00025)
